Organism: Primorskyibacter sedentarius. Proteins placed by automatic annotation (unreviewed entries).

Sub-pathway: glutaryl-CoA from L-lysine
Step 6 of 6: dihydrolipoyllysine-residue succinyltransferase (EC 2.3.1.61). Genes: EDD52_11622 (A0A4R3J482)
  N(6)-[(R)-dihydrolipoyl]-L-lysyl-[protein] + succinyl-CoA = N(6)-[(R)-S(8)-succinyldihydrolipoyl]-L-lysyl-[protein] + CoA [RHEA:15213]

Pathway: L-lysine degradation via saccharopine pathway (amino-acid degradation) in Primorskyibacter sedentarius.
